Gut microbiome atlas model msp_0549: genome-scale metabolic model of unclassified Prevotella (metagenomic species pangenome msp_0549)
An automatically built model of a metagenomic species pangenome from the Human Gut Microbiome Atlas. It has no gene rules.

The model has 2071 reactions, 1977 metabolites and 0 genes. Metabolites by compartment: cytosol 1823, boundary 153, extracellularC 1.
The model file names no subsystems; reactions are grouped by the subsystem or pathway that their identifiers have in BiGG, VMH, KEGG or MetaCyc, so a group may be only a fragment of its pathway.

Subsystems (reactions, genes):
- Reactions with no subsystem: 640, 0
- Transport: 164, 0
- Exchange and demand reactions: 144, 0
- Purine metabolism: 76, 0
- Pyrimidine metabolism: 53, 0
- Fatty acid biosynthesis: 46, 0
- Porphyrin and chlorophyll metabolism: 42, 0
- Arginine and proline metabolism: 30, 0
- Pentose and glucuronate interconversions: 28, 0
- Cysteine and methionine metabolism: 26, 0
- Glycine, serine and threonine metabolism: 25, 0
- Glycolysis / Gluconeogenesis: 23, 0
- Galactose metabolism: 23, 0
- Starch and sucrose metabolism: 21, 0
- Nicotinate and nicotinamide metabolism: 20, 0
- Alanine, aspartate and glutamate metabolism: 20, 0
- Phenylalanine, tyrosine and tryptophan biosynthesis: 20, 0
- Fructose and mannose metabolism: 20, 0
- Metabolism of xenobiotics by cytochrome P450: 20, 0
- Amino sugar and nucleotide sugar metabolism: 18, 0
- Ubiquinone and other terpenoid-quinone biosynthesis: 18, 0
- Glycerophospholipid metabolism: 18, 0
- Aminoacyl-tRNA biosynthesis: 18, 0
- Lysine biosynthesis: 17, 0
- One carbon pool by folate: 17, 0
- Terpenoid backbone biosynthesis: 17, 0
- Pyruvate metabolism: 15, 0
- Folate biosynthesis: 14, 0
- Pentose phosphate pathway: 14, 0
- Histidine metabolism: 14, 0
- Butanoate metabolism: 14, 0
- Pantothenate and CoA biosynthesis: 13, 0
- Glycerolipid metabolism: 13, 0
- Drug metabolism - other enzymes: 13, 0
- Valine, leucine and isoleucine biosynthesis: 12, 0
- Lipopolysaccharide biosynthesis: 12, 0
- Riboflavin metabolism: 11, 0
- Phenylalanine metabolism: 11, 0
- Thiamine metabolism: 11, 0
- Valine, leucine and isoleucine degradation: 11, 0
- Fatty Acid Degradation: 11, 0
- Citrate cycle (TCA cycle): 10, 0
- Glyoxylate and dicarboxylate metabolism: 10, 0
- Peptidoglycan biosynthesis: 10, 0
- Vitamin B6 metabolism: 8, 0
- Streptomycin biosynthesis: 8, 0
- Tryptophan metabolism: 8, 0
- Propanoate metabolism: 8, 0
- Ascorbate and aldarate metabolism: 8, 0
- Primary bile acid biosynthesis: 8, 0
- Methane metabolism: 7, 0
- Sphingolipid metabolism: 7, 0
- Fatty acid elongation: 7, 0
- Nitrogen metabolism: 6, 0
- Lysine degradation: 6, 0
- beta-Alanine metabolism: 6, 0
- Inositol phosphate metabolism: 6, 0
- Chloroalkane and chloroalkene degradation: 6, 0
- alpha-Linolenic acid metabolism: 6, 0
- Glutathione metabolism: 5, 0
- Cyanoamino acid metabolism: 5, 0
- Benzoate degradation: 5, 0
- Steroid hormone biosynthesis: 5, 0
- fatty acid beta-oxidation II (peroxisome): 5, 0
- Drug metabolism - cytochrome P450: 5, 0
- D-Alanine metabolism: 4, 0
- Sulfur metabolism: 4, 0
- Phosphonate and phosphinate metabolism: 4, 0
- Biotin metabolism: 4, 0
- Tyrosine metabolism: 4, 0
- Aminobenzoate degradation: 4, 0
- Styrene degradation: 4, 0
- Limonene and pinene degradation: 4, 0
- Biosynthesis of vancomycin group antibiotics: 4, 0
- Lipoic acid metabolism: 4, 0
- Caffeine metabolism: 4, 0
- D-Glutamine and D-glutamate metabolism: 3, 0
- Synthesis and degradation of ketone bodies: 3, 0
- Retinol metabolism: 3, 0
- Caprolactam degradation: 3, 0
- D-Arginine and D-ornithine metabolism: 3, 0
- Selenocompound metabolism: 3, 0
- Polyketide sugar unit biosynthesis: 3, 0
- Ether lipid metabolism: 3, 0
- Biosynthesis of unsaturated fatty acids: 3, 0
- Nitrotoluene degradation: 3, 0
- Taurine and hypotaurine metabolism: 2, 0
- Carbon fixation in photosynthetic organisms: 2, 0
- L-idonate degradation: 2, 0
- C5-Branched dibasic acid metabolism: 2, 0
- Tropane, piperidine and pyridine alkaloid biosynthesis: 2, 0
- Penicillin and cephalosporin biosynthesis: 2, 0
- Steroid biosynthesis: 2, 0
- Phenylpropanoid biosynthesis: 2, 0
- Butirosin and neomycin biosynthesis: 2, 0
- Naphthalene degradation: 2, 0
- Arachidonic acid metabolism: 2, 0
- adenosylcobalamin biosynthesis II (aerobic): 2, 0
- superpathway of fatty acid biosynthesis II (plant): 2, 0
- (aminomethyl)phosphonate degradation: 1, 0
- pyruvate fermentation to acetate and lactate I: 1, 0
- superoxide radicals degradation: 1, 0
- glucose and glucose-1-phosphate degradation: 1, 0
- superpathway of chorismate metabolism: 1, 0
- S-methyl-5-thio-alpha-D-ribose 1-phosphate degradation II: 1, 0
- trehalose biosynthesis I: 1, 0
- beta-alanine biosynthesis II: 1, 0
- choline-O-sulfate degradation: 1, 0
- superpathway of (Kdo)2-lipid A biosynthesis: 1, 0
- succinoglycan biosynthesis: 1, 0
- D-arabinose degradation II: 1, 0
- 4-hydroxyphenylacetate degradation: 1, 0
- sedoheptulose bisphosphate bypass: 1, 0
- L-lysine biosynthesis I: 1, 0
- glycocholate metabolism (bacteria): 1, 0
- superpathway of pentose and pentitol degradation: 1, 0
- methylglyoxal degradation VI: 1, 0
- superpathway of seleno-compound metabolism: 1, 0
- lactose degradation II: 1, 0
- poly(ribitol phosphate) wall teichoic acid biosynthesis I (B. subtilis): 1, 0
- unsaturated, even numbered fatty acid beta-oxidation: 1, 0
- Xylene degradation: 1, 0
- Biosynthesis of ansamycins: 1, 0
- colanic acid building blocks biosynthesis: 1, 0
- glycine betaine biosynthesis IV (from glycine): 1, 0
- kojibiose degradation: 1, 0
- superpathway of L-arginine and L-ornithine degradation: 1, 0
- long-chain fatty acid activation: 1, 0
- N-Glycan biosynthesis: 1, 0
- S-adenosyl-L-methionine cycle I: 1, 0
- Glycosphingolipid biosynthesis - ganglio series: 1, 0
- arsenate detoxification I (glutaredoxin): 1, 0
- UREA CYCLE: 1, 0
- vancomycin resistance I: 1, 0
- Geraniol degradation: 1, 0
- heptadecane biosynthesis: 1, 0
- 9-decynoate biosynthesis: 1, 0
- enterobacterial common antigen biosynthesis: 1, 0
- superpathway of cytosolic glycolysis (plants), pyruvate dehydrogenase and TCA cycle: 1, 0
- palmitate biosynthesis I (animals and fungi): 1, 0
- superpathway of branched chain amino acid biosynthesis: 1, 0
- spermine and spermidine degradation I: 1, 0
- superpathway of phospholipid biosynthesis I (bacteria): 1, 0
- fructoselysine and psicoselysine degradation: 1, 0
- Flavone and flavonol biosynthesis: 1, 0
- 1,5-anhydrofructose degradation: 1, 0
- Fluorobenzoate degradation: 1, 0
- sulfide oxidation III (persulfide dioxygenase): 1, 0
- ketogluconate metabolism: 1, 0
- Glucosinolate biosynthesis: 1, 0
- ATP biosynthesis: 1, 0
- L-leucine degradation I: 1, 0

Biomass reaction Biomass_Bacteria: 54.613 H2O + 59.98 ATP + 0.001787 NAD + 4.5e-05 NADH + 0.000335 NADPH + 0.000112 NADP + 0.000168 CoA + 0.01128 NH3 + 0.000223 FAD + 0.000223 Pyridoxal phosphate + 0.000223 S-Adenosyl-L-methionine + 0.000279 Acetyl-CoA + 0.2557 L-Glutamate + 0.000223 Heme + 0.003008 Mn2+ + 0.5953 Glycine + 0.003008 Zn2+ + 0.4991 L-Alanine + 0.2091 GTP + 0.3334 L-Lysine + 0.2342 L-Aspartate + 0.000223 GSH + 0.00376 Sulfate + 0.2874 L-Arginine + 0.1298 CTP + 0.2557 L-Glutamine + 0.2097 L-Serine + 0.000223 TPP + 0.003008 Cu2+ + 0.1493 L-Methionine + 0.1401 UTP + 0.004512 Ca2+ + 0.05523 L-Tryptophan + 0.18 L-Phenylalanine + 0.134 L-Tyrosine + 3.1e-05 Malonyl-CoA + 9.8e-05 Succinyl-CoA + 0.08899 L-Cysteine + 0.000223 Tetrahydrofolate + 0.004512 Cl- + 0.4378 L-Leucine + 0.02481 dATP + 0.03327 Putrescine + 0.0921 L-Histidine + 0.000223 5-10-Methylenetetrahydrofolate + 0.2148 L-Proline + 0.2342 L-Asparagine + 0.003008 Co2+ + 0.4119 L-Valine + 0.2465 L-Threonine + 0.000223 10-Formyltetrahydrofolate + 0.000223 Chorismate + 0.000223 Riboflavin + 0.02561 dGTP + 0.007519 Mg + 0.006744 Spermidine + 0.2823 L-Isoleucine + 0.000223 5-Methyltetrahydrofolate + 0.02561 dCTP + 0.02481 TTP + 0.000223 Siroheme + 5.5e-05 Bactoprenyl diphosphate + 0.006767 Fe2+ + 0.006767 fe3 + 0.001345 two linked disacharide tripeptide murein units (uncrosslinked, middle of chain) + 0.000605 two disacharide linked murein units, tripeptide crosslinked tetrapeptide (A2pm->D-ala) (middle of chain) + 0.005381 two linked disacharide tetrapeptide murein units (uncrosslinked, middle of chain) + 0.005448 two disacharide linked murein units, tetrapeptide corsslinked tetrapeptide (A2pm->D-ala) (middle of chain) + 0.000673 three disacharide linked murein units (tetrapeptide crosslinked tetrapeptide (A2pm->D-ala) & tetrapeptide corsslinked tetrapeptide (A2pm->D-ala)) (middle of chain) => 59.81 ADP + 58.8062 Phosphate + 0.7498 PPi + 59.81 H+ + Biomass